Chorismate biosynthesis in Bordetella avium 197N

Class: Metabolic intermediate biosynthesis. Proteins placed by automatic annotation (unreviewed entries).

Sub-pathway: chorismate from D-erythrose 4-phosphate and phosphoenolpyruvate
Step 1 of 7: 3-deoxy-7-phosphoheptulonate synthase (EC 2.5.1.54). Genes: aroG2 (BAV2153, Q2KZ57), aroG1 (BAV1620, Q2L1L9)
  D-erythrose 4-phosphate + phosphoenolpyruvate + H2O = 7-phospho-2-dehydro-3-deoxy-D-arabino-heptonate + phosphate [RHEA:14717]
Step 2 of 7: 3-dehydroquinate synthase (EC 4.2.3.4). Genes: aroB (BAV0074, Q2L1Y8)
  7-phospho-2-dehydro-3-deoxy-D-arabino-heptonate = 3-dehydroquinate + phosphate [RHEA:21968]
